Mismatch repair - Enterobacter chuandaensis
KEGG pathway echu03430
Organism: Enterobacter chuandaensis (Prokaryotes > Bacteria > Enterobacteria > Enterobacter)
Projected from a reference pathway through KEGG orthologs, so not all of it need apply to this organism.
Only part of this genome's gene assignments is listed here.
Class: Genetic Information Processing > Replication and repair

Genes
sbcB (RQP59_15450): exodeoxyribonuclease I [K01141; EC 3.1.11.1]
ligB (RQP59_00515): DNA ligase (NAD+) [K01972; EC 6.5.1.2]
ligA (RQP59_17125): DNA ligase (NAD+) [K01972; EC 6.5.1.2]
dnaE (RQP59_04610): DNA polymerase III subunit alpha [K02337; EC 2.7.7.7]
dnaN (RQP59_00010): DNA polymerase III subunit beta [K02338; EC 2.7.7.7]
holA (RQP59_06405): DNA polymerase III subunit delta [K02340; EC 2.7.7.7]
holB (RQP59_08910): DNA polymerase III subunit delta' [K02341; EC 2.7.7.7]
dnaQ (RQP59_04770): DNA polymerase III subunit epsilon [K02342; EC 2.7.7.7]
dnaX (RQP59_05555): DNA polymerase III subunit gamma/tau [K02343; EC 2.7.7.7]
mutS (RQP59_18610): DNA mismatch repair protein MutS [K03555]
mutL (RQP59_02375): DNA mismatch repair protein MutL [K03572]
mutH (RQP59_18970): DNA mismatch repair protein MutH [K03573]
xseA (RQP59_17515): exodeoxyribonuclease VII large subunit [K03601; EC 3.1.11.6]
xseB (RQP59_05245): exodeoxyribonuclease VII small subunit [K03602; EC 3.1.11.6]
uvrD (RQP59_22745): ATP-dependent DNA helicase UvrD/PcrA/SRS2 [K03657; EC 5.6.2.4]
recJ (RQP59_19290): single-stranded-DNA-specific exonuclease [K07462; EC 3.1.-.-]
exoX (RQP59_14165): exodeoxyribonuclease X [K10857; EC 3.1.11.-]
